SLC19A3: predicted functional interactions
Reactome functional interaction network. Organism: Homo sapiens.

SLC19A3 has a predicted functional interaction (classifier score) with SLC19A2 (0.90).